# Carbon fixation in photosynthetic organisms - Desulfovibrio falkowii
KEGG pathway dfk00710
Organism: Desulfovibrio falkowii (Prokaryotes > Bacteria > Thermodesulfobacteriota > Desulfovibrio)
Genes are placed on KEGG's reference pathway by orthology. The organism may not use every step.
Only part of this genome's gene assignments is listed here.
Class: Metabolism > Energy metabolism

Reactions
  3-Phospho-D-glyceroyl phosphate => D-Glyceraldehyde 3-phosphate. D-Glyceraldehyde 3-phosphate + Orthophosphate + NAD+ <=> 3-Phospho-D-glyceroyl phosphate + NADH + H+ (R01061, EC 1.2.1.12). Catalysed by glyceraldehyde 3-phosphate dehydrogenase (phosphorylating): gap (ACF3NB_10450), gap (ACF3NB_10570).
  D-Glyceraldehyde 3-phosphate <=> Glycerone phosphate (R01015, EC 5.3.1.1). Catalysed by triosephosphate isomerase (TIM): tpiA (ACF3NB_04905).
  D-Fructose 1,6-bisphosphate => D-Fructose 6-phosphate. D-Fructose 1,6-bisphosphate + H2O <=> D-Fructose 6-phosphate + Orthophosphate (R00762, EC 3.1.3.11). Catalysed by fructose-1,6-bisphosphatase II: glpX (ACF3NB_07290).
